Organism: Thiomicrorhabdus sediminis. Proteins placed by automatic annotation (unreviewed entries).

Sub-pathway: precorrin-2 from uroporphyrinogen III
Step 1 of 1: uroporphyrinogen-III C-methyltransferase (EC 2.1.1.107); precorrin-2 dehydrogenase (EC 1.3.1.76); sirohydrochlorin ferrochelatase (EC 4.99.1.4). Genes: cobA (FE785_06105, A0A4P9K5Y7)
  uroporphyrinogen III + 2 S-adenosyl-L-methionine = precorrin-2 + 2 S-adenosyl-L-homocysteine + H(+) [RHEA:32459]
  precorrin-2 + NAD(+) = sirohydrochlorin + NADH + 2 H(+) [RHEA:15613]
  siroheme + 2 H(+) = sirohydrochlorin + Fe(2+) [RHEA:24360]

Pathway: siroheme biosynthesis (porphyrin-containing compound metabolism) in Thiomicrorhabdus sediminis.
